Pathway: Aminoacyl-tRNA biosynthesis - Candidatus Nitrosopumilus sediminis
KEGG pathway nir00970
Organism: Candidatus Nitrosopumilus sediminis (Prokaryotes > Archaea > Nitrososphaerota > Nitrosopumilus)
The steps and any description are KEGG's general ones. This genome's genes are matched to them by orthology.
Class: Genetic Information Processing > Translation

Reactions:
  L-Tyrosine => L-Tyrosyl-tRNA(Tyr). ATP + L-Tyrosine + tRNA(Tyr) <=> AMP + Diphosphate + L-Tyrosyl-tRNA(Tyr) (R02918, EC 6.1.1.1). Catalysed by tyrosyl-tRNA synthetase: NSED_09325.
  L-Alanine => L-Alanyl-tRNA. ATP + L-Alanine + tRNA(Ala) <=> AMP + Diphosphate + L-Alanyl-tRNA (R03038, EC 6.1.1.7). Catalysed by alanyl-tRNA synthetase: alaS (NSED_01805).
  L-Arginine => L-Arginyl-tRNA(Arg). ATP + L-Arginine + tRNA(Arg) <=> AMP + Diphosphate + L-Arginyl-tRNA(Arg) (R03646, EC 6.1.1.19). Catalysed by arginyl-tRNA synthetase: NSED_03395.
  L-Aspartate => L-Aspartyl-tRNA(Asn). ATP + L-Aspartate + tRNA(Asn) <=> AMP + Diphosphate + L-Aspartyl-tRNA(Asn) (R03647, EC 6.1.1.23). Catalysed by nondiscriminating aspartyl-tRNA synthetase: NSED_06225, NSED_04875.
  L-Asparaginyl-tRNA(Asn) => L-Aspartyl-tRNA(Asn). L-Asparaginyl-tRNA(Asn) + L-Glutamate + Orthophosphate + ADP <=> L-Aspartyl-tRNA(Asn) + L-Glutamine + ATP + H2O (R04212, EC 6.3.5.6). Catalysed by aspartyl-tRNA(Asn)/glutamyl-tRNA(Gln) amidotransferase subunit A: NSED_04855; aspartyl-tRNA(Asn)/glutamyl-tRNA(Gln) amidotransferase subunit B: NSED_04850.
  L-Cysteine => L-Cysteinyl-tRNA(Cys). ATP + L-Cysteine + tRNA(Cys) <=> AMP + Diphosphate + L-Cysteinyl-tRNA(Cys) (R03650, EC 6.1.1.16). Catalysed by cysteinyl-tRNA synthetase: NSED_05570.
  Glutaminyl-tRNA => L-Glutamyl-tRNA(Gln). Glutaminyl-tRNA + L-Glutamate + Orthophosphate + ADP <=> L-Glutamyl-tRNA(Gln) + L-Glutamine + ATP + H2O (R03905, EC 6.3.5.7). Catalysed by aspartyl-tRNA(Asn)/glutamyl-tRNA(Gln) amidotransferase subunit A: NSED_04855; aspartyl-tRNA(Asn)/glutamyl-tRNA(Gln) amidotransferase subunit B: NSED_04850; glutamyl-tRNA(Gln) amidotransferase subunit D: NSED_00210.
  Glycine => Glycyl-tRNA(Gly). ATP + Glycine + tRNA(Gly) <=> AMP + Diphosphate + Glycyl-tRNA(Gly) (R03654, EC 6.1.1.14). Catalysed by glycyl-tRNA synthetase: NSED_00010.
  L-Histidine => L-Histidyl-tRNA(His). ATP + L-Histidine + tRNA(His) <=> AMP + Diphosphate + L-Histidyl-tRNA(His) (R03655, EC 6.1.1.21). Catalysed by histidyl-tRNA synthetase: NSED_01090.
  L-Isoleucine => L-Isoleucyl-tRNA(Ile). ATP + L-Isoleucine + tRNA(Ile) <=> AMP + Diphosphate + L-Isoleucyl-tRNA(Ile) (R03656, EC 6.1.1.5). Catalysed by isoleucyl-tRNA synthetase: NSED_06490.
  L-Leucine => L-Leucyl-tRNA. ATP + L-Leucine + tRNA(Leu) <=> AMP + Diphosphate + L-Leucyl-tRNA (R03657, EC 6.1.1.4). Catalysed by leucyl-tRNA synthetase: NSED_01800.
  L-Lysine => L-Lysyl-tRNA. ATP + L-Lysine + tRNA(Lys) <=> AMP + Diphosphate + L-Lysyl-tRNA (R03658, EC 6.1.1.6). Catalysed by lysyl-tRNA synthetase, class I: lysK (NSED_03040).
  L-Methionine => L-Methionyl-tRNA. ATP + L-Methionine + tRNA(Met) <=> AMP + Diphosphate + L-Methionyl-tRNA (R03659, EC 6.1.1.10). Catalysed by methionyl-tRNA synthetase: NSED_05545.
  L-Phenylalanine => L-Phenylalanyl-tRNA(Phe). ATP + L-Phenylalanine + tRNA(Phe) <=> AMP + Diphosphate + L-Phenylalanyl-tRNA(Phe) (R03660, EC 6.1.1.20). Catalysed by phenylalanyl-tRNA synthetase alpha chain: NSED_08195; phenylalanyl-tRNA synthetase beta chain: pheT (NSED_08190).
  L-Proline => L-Prolyl-tRNA(Pro). ATP + L-Proline + tRNA(Pro) <=> AMP + Diphosphate + L-Prolyl-tRNA(Pro) (R03661, EC 6.1.1.15). Catalysed by prolyl-tRNA synthetase: NSED_03375.
  L-Serine => L-Seryl-tRNA(Ser). ATP + L-Serine + tRNA(Ser) <=> AMP + Diphosphate + L-Seryl-tRNA(Ser) (R03662, EC 6.1.1.11). Catalysed by seryl-tRNA synthetase: NSED_08310.
  L-Threonine => L-Threonyl-tRNA(Thr). ATP + L-Threonine + tRNA(Thr) <=> AMP + Diphosphate + L-Threonyl-tRNA(Thr) (R03663, EC 6.1.1.3). Catalysed by threonyl-tRNA synthetase: NSED_05170.
  L-Tryptophan => L-Tryptophanyl-tRNA(Trp). ATP + L-Tryptophan + tRNA(Trp) <=> AMP + Diphosphate + L-Tryptophanyl-tRNA(Trp) (R03664, EC 6.1.1.2). Catalysed by tryptophanyl-tRNA synthetase: NSED_08200.
  L-Valine => L-Valyl-tRNA(Val). ATP + L-Valine + tRNA(Val) <=> AMP + Diphosphate + L-Valyl-tRNA(Val) (R03665, EC 6.1.1.9). Catalysed by valyl-tRNA synthetase: valS (NSED_08040).
  L-Aspartate => L-Aspartyl-tRNA(Asp). tRNA(Asp) + L-Aspartate + ATP <=> L-Aspartyl-tRNA(Asp) + Diphosphate + AMP (R05577, EC 6.1.1.23). Catalysed by nondiscriminating aspartyl-tRNA synthetase: NSED_06225, NSED_04875.
  L-Glutamate => L-Glutamyl-tRNA(Glu). tRNA(Glu) + L-Glutamate + ATP <=> L-Glutamyl-tRNA(Glu) + Diphosphate + AMP (R05578, EC 6.1.1.17). Catalysed by glutamyl-tRNA synthetase: NSED_01500.
  L-Serine => L-Seryl-tRNA(Sec). ATP + L-Serine + tRNA(Sec) <=> AMP + Diphosphate + L-Seryl-tRNA(Sec) (R08218, EC 6.1.1.11). Catalysed by seryl-tRNA synthetase: NSED_08310.

Other genes on the map:
  NSED_t10051: tRNA-Ala [K14218]
  NSED_t10097: tRNA-Ala [K14218]
  NSED_t10057: tRNA-Ala [K14218]
  NSED_t10043: tRNA-Arg [K14219]
  NSED_t10075: tRNA-Arg [K14219]
  NSED_t10103: tRNA-Arg [K14219]
  NSED_t10081: tRNA-Asn [K14220]
  NSED_t10061: tRNA-Asp [K14221]
  NSED_t10091: tRNA-OTHER [K14222]
  NSED_t10039: tRNA-Gln [K14223]
  NSED_t10063: tRNA-Glu [K14224]
  NSED_t10073: tRNA-Glu [K14224]
  NSED_t10105: tRNA-Gly [K14225]
  NSED_t10071: tRNA-Gly [K14225]
  NSED_t10037: tRNA-Gly [K14225]
  NSED_t10067: tRNA-His [K14226]
  NSED_t10099: tRNA-Ile [K14227]
  NSED_t10041: tRNA-Leu [K14228]
  NSED_t10053: tRNA-Leu [K14228]
  NSED_t10069: tRNA-Leu [K14228]
  NSED_t10045: tRNA-Lys [K14229]
  NSED_t10059: tRNA-Lys [K14229]
  NSED_t10049: tRNA-Met [K14230]
  NSED_t10065: tRNA-Met [K14230]
  NSED_t10083: tRNA-Phe [K14231]
  NSED_t10077: tRNA-Pro [K14232]
  NSED_t10109: tRNA-Pro [K14232]
  NSED_t10079: tRNA-Ser [K14233]
  NSED_t10089: tRNA-Ser [K14233]
  NSED_t10055: tRNA-Ser [K14233]
  NSED_t10085: tRNA-Thr [K14234]
  NSED_t10093: tRNA-Thr [K14234]
  NSED_t10101: tRNA-Thr [K14234]
  NSED_t10095: tRNA-Trp [K14235]
  NSED_t10047: tRNA-Val [K14237]
  NSED_t10107: tRNA-Val [K14237]
